Reactions with no subsystem in Sphingomonas panacis DCY99
Subsystem of EMBL GEMs Sphingomonas panacis DCY99, a genome-scale metabolic model of Sphingomonas panacis DCY99. It holds 25 reactions and 21 genes.

1. Alcohol dehydrogenase (propanol), EC 1.1.1.202
   NAD+ + 1-Propanol <=> H+ + NADH + Propanal  (cytosol)
   Genes: WP_069203880.1

2. Alcohol dehydrogenase (butanol) NADP depnedent, EC 1.1.1, 1.1.1.-, 1.1.1.1
   NADP+ + Butanol => Butanal + H+ + NADPH  (cytosol)
   Genes: WP_083224498.1

3. Arsenate reductase (thioredoxin), EC 1.20.4.4
   Arsenate + Reduced thioredoxin => Arsenite + H2O + Oxidized thioredoxin  (cytosol)

4. 3 hydroxyacyl CoA dehydratase  3 hydroxydodecanoyl CoA
   (S)-3-Hydroxydodecanoyl-CoA <=> H2O + Trans Dodec 2 enoyl CoA  (cytosol)
   Genes: WP_069203267.1

5. NAD(P)H-flavin oxidoreductase, EC 1.5.1.39
   Reduced FMN + NADP+ => FMN + H+ + NADPH  (cytosol)
   Genes: WP_069205314.1

6. Flavodoxin reductase (NADPH), EC 1.19.1.1, 1.19.1.
   H+ + NADPH + Flavodoxin (oxidized) - obsolete => NADP+ + Flavodoxin (reduced) - obsolete  (cytosol)
   Genes: WP_069203432.1 and WP_069207416.1

7. Glutaredoxin reductase, EC 1.8.4.2
   Glutaredoxin (oxidized) + 2 Reduced glutathione => Glutaredoxin (reduced) + Oxidized glutathione  (cytosol)
   Genes: WP_069205901.1 or WP_069207152.1

8. SCYSSL
   2 Reduced glutathione + S-Sulfo-L-cysteine <=> L-Cysteine + Oxidized glutathione + H+ + Sulfite  (cytosol)

9. Cysteine lyase (nadph)
   L-Cysteine + H+ + NADPH => L-Alanine + Hydrogen sulfide + NADP+  (cytosol)
   Genes: WP_069207381.1

10. Biomass reaction
   0.000215957 10-Formyltetrahydrofolate + 0.497466 L-Alanine + 0.000215957 S-Adenosyl-L-methionine + 0.286451 L-Arginine + 0.233442 L-Asparagine + 0.233442 L-Aspartate + 52.4155 ATP + 0.00504062 Calcium + 0.00504062 Chloride + 0.000557809 CoA + 9.68419e-05 Co2+ + 0.129292 CTP + 0.000686609 Cu2+ + 0.0886878 L-Cysteine + 0.0253397 DATP + 0.0261638 DCTP + 0.0261638 DGTP + 0.0253397 DTTP + 0.000215957 FAD + 0.00650293 Fe2+ + 0.00756142 Fe3+ + 0.254849 L-Glutamine + 0.254849 L-Glutamate + 0.59329 Glycine + 0.208303 GTP + 47.0666 H2O + 0.0917461 L-Histidine + 0.281354 L-Isoleucine + 0.189029 Potassium + 0.436303 L-Leucine + 0.332324 L-Lysine + 0.148832 L-Methionine + 0.00840103 Magnesium + 0.000215957 5,10-Methylenetetrahydrofolate + 0.000669178 Mn2+ + 9.68419e-05 Menaquinol 8 + 0.00177318 NAD+ + 0.000432883 NADP+ + 0.179414 L-Phenylalanine + 0.214074 L-Proline + 0.000215957 Pyridoxal 5'-phosphate + 0.000215957 Riboflavin + 0.208977 L-Serine + 0.004201 Sulfate + 0.000215957 5,6,7,8-Tetrahydrofolate + 0.000215957 Thiamine diphosphate + 0.245675 L-Threonine + 0.0550478 L-Tryptophan + 0.133541 L-Tyrosine + 0.0968419 Undecaprenyl-diphospho-N-acetylmuramoyl-(N-acetylglucosamine)-L-ala-D-glu-meso-2,6-diaminopimeloyl-D-ala-D-ala + 0.139553 UTP + 0.409798 L-Valine + 0.000330231 Zinc => 52.2462 ADP + 52.2462 H+ + 52.242 Phosphate + 0.749462 Diphosphate  (cytosol)

11. Glutathione peroxidase
   Oxidized glutathione + 2 H2O <=> 2 Reduced glutathione + Hydrogen peroxide  (extracellular space)
   Genes: WP_069205432.1

12. 3 hydroxyacyl CoA dehydrogenase  acetoacetyl CoA
   Acetoacetyl-CoA + H+ + NADH <=> NAD+ + S 3 Hydroxybutyryl CoA  (cytosol)
   Genes: WP_069203826.1 or WP_069205819.1

13. 3 hydroxyacyl CoA dehydratase  3 hydroxybutanoyl CoA
   S 3 Hydroxybutyryl CoA <=> Crotonoyl-CoA + H2O  (cytosol)
   Genes: WP_069203267.1

14. HOPNTAL3, EC 4.1.3.39
   4-Hydroxy-2-oxopentanoate => Acetaldehyde + Pyruvate  (cytosol)
   Genes: WP_069206394.1

15. IMP cyclohydrolase, EC 3.5.4.10
   5-Formamido-1-(5-phospho-D-ribosyl)imidazole-4-carboxamide => H2O + IMP  (cytosol)
   Genes: WP_069204130.1

16. 3-ketoacyl-CoA thiolase, EC 2.3.1.9
   3-Oxohexanoyl-CoA + CoA => Acetyl-CoA + Butanoyl-CoA  (cytosol)
   Genes: WP_069203274.1 or WP_069203754.1 or WP_069203758.1

17. 3-ketoacyl-CoA thiolase, EC 2.3.1.9
   3-Oxooctanoyl-CoA + CoA => Acetyl-CoA + Hexanoyl-CoA (n-C6:0CoA)  (cytosol)
   Genes: WP_069203274.1 or WP_069203754.1

18. 3-ketoacyl-CoA thiolase, EC 2.3.1.9
   3-Oxodecanoyl-CoA + CoA => Acetyl-CoA + Octanoyl-CoA (n-C8:0CoA)  (cytosol)
   Genes: WP_069203274.1 or WP_069203754.1

19. 3-ketoacyl-CoA thiolase, EC 2.3.1.9
   3-Oxododecanoyl-CoA + CoA => Acetyl-CoA + Decanoyl-CoA (n-C10:0CoA)  (cytosol)
   Genes: WP_069203274.1 or WP_069203754.1

20. 3-ketoacyl-CoA thiolase, EC 2.3.1.9
   3-Oxotetradecanoyl-CoA + CoA => Acetyl-CoA + Dodecanoyl-CoA (n-C12:0CoA)  (cytosol)
   Genes: WP_069203274.1 or WP_069203754.1

21. 3-ketoacyl-CoA thiolase, EC 2.3.1.9
   3-Oxohexadecanoyl-CoA + CoA => Acetyl-CoA + Tetradecanoyl-CoA (n-C14:0CoA)  (cytosol)
   Genes: WP_069203274.1 or WP_069203754.1

22. Phosphoglycerate kinase
   3-Phospho-D-glyceroyl phosphate + ADP <=> 3-Phospho-D-glycerate + ATP  (cytosol)
   Genes: WP_069206711.1

23. Phosphoglycerate mutase, EC 5.4.2.12
   3-Phospho-D-glycerate <=> D-Glycerate 2-phosphate  (cytosol)
   Genes: WP_069204403.1

24. Phosphonate hydrogenase (periplasm)
   H2O + Phosphonate => H2 + Phosphate  (periplasm)
   Genes: WP_069203207.1

25. Xylose isomerase, EC 5.3.1.5
   D-Fructose => D-Glucose  (cytosol)
   Genes: WP_069205538.1

Genes: WP_069203880.1, WP_083224498.1, WP_069207381.1, WP_069203267.1, WP_069205314.1, WP_069203432.1, WP_069207416.1, WP_069205901.1, WP_069207152.1, WP_069205432.1, WP_069203826.1, WP_069205819.1, WP_069206394.1, WP_069204130.1, WP_069203274.1, WP_069203754.1, WP_069203758.1, WP_069206711.1, WP_069204403.1, WP_069203207.1, WP_069205538.1